Pyridoxal phosphate biosynthesis in Candidatus Roseilinea

Genome GCA_025998955.1 (Chloroflexota); 1 of 8 orthologous groups present.

- PdxB, 4-phosphoerythronate dehydrogenase (COG1052; EC 1.1.1.290): KatS3mg053_0609 (BCX02671.1, 326 aa), KatS3mg053_0739 (BCX02801.1, 361 aa), KatS3mg053_1980 (BCX04042.1, 333 aa), KatS3mg053_3275 (BCX05337.1, 345 aa), KatS3mg053_3556 (BCX05618.1, 335 aa)
Not found in this genome: dxs (COG1154), pdxA (COG1995), pdxJ (COG0854), pdxK (COG2240), pdxH (COG0259), SNZ1 (COG0214), SNZ2 (COG0311)
